MapMan bin: Phytohormone action > abscisic acid > biosynthesis
Species: Punica granatum
Database: MapMan bin assignment (PLAZA 5.0)
Identifier: 11.1.1
Parent bin: Phytohormone action > abscisic acid
Child terms with annotated genes: Phytohormone action > abscisic acid > biosynthesis > zeaxanthin epoxidase (ABA1) (1); Phytohormone action > abscisic acid > biosynthesis > neoxanthin synthase (ABA4) (1); Phytohormone action > abscisic acid > biosynthesis > neoxanthin biosynthesis cofactor (NXD1) (1); Phytohormone action > abscisic acid > biosynthesis > neoxanthin cleavage protein (4); Phytohormone action > abscisic acid > biosynthesis > xanthoxin oxidase (ABA2) (1); Phytohormone action > abscisic acid > biosynthesis > xanthoxin oxidase molybdopterin sulfurase (ABA3) (1); Phytohormone action > abscisic acid > biosynthesis > abscisic aldehyde oxidase (2)

Phytohormone action > abscisic acid > biosynthesis > zeaxanthin epoxidase (ABA1) (1):
PGR004G0880

Phytohormone action > abscisic acid > biosynthesis > neoxanthin synthase (ABA4) (1):
- PGR004G1354

Phytohormone action > abscisic acid > biosynthesis > neoxanthin biosynthesis cofactor (NXD1) (1):
PGR102G3220

Phytohormone action > abscisic acid > biosynthesis > neoxanthin cleavage protein (4):
PGR083G1859, PGR042G2069, PGR083G1555, PGR031G1042

Phytohormone action > abscisic acid > biosynthesis > xanthoxin oxidase (ABA2) (1):
- PGR031G2912

Phytohormone action > abscisic acid > biosynthesis > xanthoxin oxidase molybdopterin sulfurase (ABA3) (1):
PGR102G1747

Phytohormone action > abscisic acid > biosynthesis > abscisic aldehyde oxidase (2):
- PGR119G0144
- PGR119G1293
